MapMan bin: RNA biosynthesis > RNA polymerase II-dependent transcription > transcription co-activation > SAGA complex > SPT recruitment module > component SPT20/ADA5
Species: Vaccinium macrocarpon
Database: MapMan bin assignment (PLAZA 5.0)
Identifier: 15.3.4.3.3.3
Parent bin: RNA biosynthesis > RNA polymerase II-dependent transcription > transcription co-activation > SAGA complex > SPT recruitment module

Genes assigned to this bin (2):
- vmacro10614
- vmacro15055
